Organism: Serpula lacrymans var. lacrymans S7.3. Proteins placed by automatic annotation (unreviewed entries).

Sub-pathway: L-homocysteine from S-adenosyl-L-homocysteine
Step 1 of 1: adenosylhomocysteinase (EC 3.13.2.1). Genes: SERLA73DRAFT_158148 (F8PK80)
  S-adenosyl-L-homocysteine + H2O = L-homocysteine + adenosine [RHEA:21708]

Pathway: L-homocysteine biosynthesis (amino-acid biosynthesis) in Serpula lacrymans var. lacrymans S7.3.
